Traes_6BL_0D6CD031E targets (part 1 of 2)
Triticum aestivum, PlantRegMap

Genes with the motif in their promoter (1869):
Traes_5BL_E17ABC728 Traes_1BL_2F396902C Traes_5BL_FAB985C54 EPlTAEG00000002175 Traes_1AL_D20F00184 TRAES3BF017100050CFD_g Traes_7AS_6A4480EE7 TRAES3BF007900020CFD_g Traes_6AL_A89445431 Traes_1AS_2787B96B5 Traes_5DL_A352668BD Traes_2BS_862849DFB Traes_4BS_AE99ED765 TRAES3BF012600060CFD_g Traes_2AL_25382F498 Traes_1DS_B54C96ECC Traes_5BL_B7B05C9AF1 Traes_2BL_E05A72156 Traes_6BL_31B911B14 Traes_7DS_5D6297F81 Traes_2DS_E8C9559CD Traes_2BS_5EB7CC04F Traes_7BL_591C11F16 Traes_1BS_50BBD7B9D Traes_1DL_59EF59749
Traes_2BL_809338986 Traes_2BL_6373BC072 Traes_3AS_C04D41416 Traes_2BL_AACE3AEC6 Traes_6AL_DDF2EBF31 Traes_6AS_6EF7B8338 Traes_4BL_A5536835C EPlTAEG00000001134 Traes_7AS_7499A734B Traes_2DL_462D287B4 Traes_7DL_50ED7AFF4 Traes_2DL_4894C7543 Traes_4BS_526B62D26 Traes_4AL_D787CF1CC Traes_1DS_88D49376E TRAES3BF104200040CFD_g EPlTAEG00000007624 Traes_1BS_BDA7E2864 EPlTAEG00000008025 Traes_4AS_D81176DF4 Traes_4BS_BCAB8BC16 Traes_1BS_A601D3B12 Traes_2BL_2B376EB8D TRAES3BF087600030CFD_g Traes_6DS_87860878F
Traes_1AL_B5DC008B2 Traes_3B_1730CF5FB Traes_1DL_F863C67B9 Traes_6DL_4BEFF0A7F EPlTAEG00000001135 Traes_1DL_5A7CB709C Traes_6AL_B2256B77F Traes_7BL_163D2C6B5 Traes_2AL_2ADE4F32A TRAES3BF104400030CFD_g EPlTAEG00000008339 Traes_2BL_4FF9C2481 Traes_2AL_A2BB17CE1 Traes_3DS_56BB3F400 Traes_3DL_5C9096B14 Traes_6BS_13CAC475F TRAES3BF083000110CFD_g Traes_5BL_A8B4F5EC6 EPlTAEG00000007450 Traes_1AL_A25CFDA0B Traes_2AL_E52649391 Traes_2BS_437A99FA8 Traes_1AL_92C17ACCD Traes_3DL_F6A219FC7 Traes_2BL_DD0425EB5
Traes_6BS_4B23FB2A3 Traes_5AL_13784C39B Traes_2BL_E97474D26 Traes_7DS_E3E78AD31 Traes_2DL_80BB9F72E Traes_5DL_7F82B2331 Traes_6DS_07A62196E TRAES3BF001300020CFD_g Traes_1DL_C100B5557 Traes_2AS_372AE3167 Traes_2DS_032B64A46 Traes_5BS_3A20A1D8B TRAES3BF099700040CFD_g Traes_7DL_B3F049C69 Traes_1BL_C1FE2E8E9 Traes_1DS_570DD8F4C EPlTAEG00000007245 TRAES3BF113300030CFD_g Traes_7DL_8AE9DEFCD Traes_2BS_299A69B8D EPlTAEG00000003667 Traes_5AL_FEC6A9C12 Traes_7BL_FE41B5089 EPlTAEG00000001466 Traes_1DS_0E91E3E72
Traes_2DL_318CD0F9C1 Traes_5DL_FEEC4940A Traes_2AL_463850287 Traes_1BL_A8F40C64A Traes_5DL_B4E921F2C Traes_3DS_685ADF2BB EPlTAEG00000001540 TRAES3BF018600010CFD_g Traes_5BL_0333145DD Traes_2AL_2A237C1D8 Traes_3AL_6AA4514CE Traes_3DL_134AA2E39 Traes_5DS_9C4213631 Traes_4AL_ABB3BB09F Traes_6DL_1213896DC Traes_1AL_6F1332D75 Traes_4DL_058C3C05C Traes_6DL_58B5347C8 Traes_1AS_171B0DBCE Traes_6AS_36BCCE63D Traes_6DL_D830EA2BF Traes_4BS_AF7A18C90 Traes_4DL_3C859E5EF Traes_1AL_BCCDA86671 Traes_5BL_19692FE2F
Traes_6DS_2002521C8 Traes_2BL_EBEF74913 Traes_5DL_CEDABCD95 Traes_2BS_CB4CD1F0F Traes_1AL_3B018E72B TRAES3BF092000060CFD_g Traes_5AS_7EA6D34BB Traes_2DL_AF092AF67 Traes_1BS_A6CD7F6E9 Traes_1DS_63DD45CC7 EPlTAEG00000009367 Traes_5AL_DE0132804 Traes_6AL_9B90880D5 Traes_1DS_AE84D6DBB Traes_7BL_3F820DEBB Traes_7DL_F758627D6 Traes_1DL_6B61FFF3F Traes_4AL_28E188BF9 Traes_5DL_84F15233E Traes_2AL_DBFE40E94 TRAES3BF279900050CFD_g Traes_3AS_1DEBF1E8B Traes_7AL_510A422EF Traes_4BS_28EB4B4F2 Traes_5DL_59AF9745E
Traes_2BL_E850CB451 Traes_3B_666EDE83A Traes_7BL_960488EE5 Traes_2AS_DE7DCB294 TRAES3BF040500040CFD_g Traes_7BL_E69657E80 Traes_7DL_458E8529C Traes_5AS_4931A4B26 Traes_1BL_30A8D14FE Traes_6BS_95C487FB9 Traes_4AL_1E482A9B0 Traes_5AS_0E5AB93FB Traes_6DS_45B91B383 Traes_2BL_C5A1C8C48 EPlTAEG00000005321 EPlTAEG00000008336 EPlTAEG00000005411 Traes_5BS_712780763 Traes_7DS_6C87F6E33 Traes_1BL_AC4BC697F Traes_2AS_CAA2FBF93 Traes_2AL_1FDA0035F Traes_3DS_C8E6F6BD8 Traes_1BL_942ADE5C6 Traes_6BS_D600A8DCD
Traes_6AS_67671689C Traes_1AS_DAA3F1E02 Traes_6DL_2D910DA74 Traes_6AS_C1AD027FA Traes_1DL_E7D77536E TRAES3BF092200050CFD_g Traes_2DL_0ABA21628 Traes_4DS_D70F0E360 Traes_5BL_7162BB735 Traes_4DS_BE7FDCA21 Traes_6AS_3A682BA20 TRAES3BF090100020CFD_g Traes_3DL_D82C4BEBE Traes_2BS_E1747D5FC Traes_5BS_31626C2DC Traes_2BL_6B41CD67F Traes_7DS_E56741EE5 TRAES3BF275100010CFD_g Traes_1AL_C65571370 Traes_3AS_9E9E6ADCA Traes_6AS_90C614F01 Traes_4DL_C54AF0435 TRAES3BF177200030CFD_g Traes_5DL_6CEB3F3BB Traes_2BS_C55056B5B
Traes_5AL_D613D4F93 Traes_1DS_C2A714DAA Traes_1DS_DEA870752 Traes_5AL_922FDD124 Traes_6AS_5896DC565 Traes_5AL_C0E595204 Traes_5BS_A0C14702C Traes_4AL_FCD202B4A EPlTAEG00000000837 Traes_7DL_7213DE8AF Traes_4AS_776375B2E Traes_2BS_EC7EB8411 Traes_2BL_9A2DAC3A1 EPlTAEG00000000722 Traes_2BL_B06E350C2 Traes_5BL_0B5C0ACAC EPlTAEG00000008353 Traes_5AS_5635A7123 Traes_7AL_00BB033C1 Traes_5DL_9B03117D6 Traes_7AL_40D386395 Traes_5BL_51DB820A1 Traes_1AL_7B79C3BC6 Traes_7BL_EA59998D1 Traes_1BS_124CD1527
Traes_5BL_4BCE2DBEF Traes_3DS_C64946054 Traes_5BL_467B077E3 Traes_1AS_D22DE2AC0 EPlTAEG00000002139 Traes_4AL_FF224CCF6 Traes_3DS_F6048CD91 Traes_7AL_96BD2C8BB TRAES3BF029100010CFD_TG Traes_3DL_7A9129E6B Traes_3B_851A30020 Traes_7DL_C9F4E16B6 Traes_7DL_F130DB97D Traes_5DL_309650024 Traes_2AL_57CC2BFDD Traes_4BL_D01E3A8D7 Traes_4DL_F43569B45 Traes_6DS_2044B9282 Traes_4DS_5A9528945 Traes_1BL_0D4901F87 EPlTAEG00000001901 EPlTAEG00000000992 Traes_6AL_B24A345FE Traes_6DL_C1C8B54BF Traes_7DL_C6CFED1F8
TRAES3BF050900050CFD_g TRAES3BF037400020CFD_g Traes_2BS_9CB52FFC4 Traes_6BS_F9B931918 TRAES3BF277500040CFD_g EPlTAEG00000005003 TRAES3BF068600030CFD_g Traes_1AL_806841ABC Traes_2DL_9DD224B48 Traes_7BS_873511EFA EPlTAEG00000003001 Traes_2BL_6A5202855 Traes_2DL_94B48B5ED Traes_7DS_91647DECC TRAES3BF113300100CFD_TG Traes_2BL_0C315AEB5 Traes_4AL_24DE03338 TRAES3BF062200010CFD_g Traes_2BL_83409F316 Traes_4BS_ADA821068 Traes_5AL_D92EBA7A0 TRAES3BF093200040CFD_g Traes_2DS_AF8E94976 Traes_4DS_E92B3E802 Traes_2DL_397ECC8E4
Traes_2BS_B7BAC6B4F1 TRAES3BF087800030CFD_g Traes_6AS_004F23F1C Traes_6AL_81A3418D4 Traes_7BS_5EF3D5A9D TRAES3BF056800050CFD_g Traes_5AL_4086A3AD9 Traes_4AS_6411D2E1F Traes_2BL_FD6FA4C54 Traes_2DL_8718202BD TRAES3BF118300060CFD_g Traes_7DS_996B0734B TRAES3BF169900020CFD_g Traes_6AL_BD69542B7 Traes_5BL_B00135D5A Traes_1BS_2156D66E1 Traes_2BS_E9448F6BA Traes_1AL_04A4521BB Traes_4AS_E52C5D2A7 TRAES3BF118700120CFD_g Traes_2AL_3440A4742 Traes_2AL_06A59CD63 EPlTAEG00000002228 TRAES3BF053500100CFD_g Traes_3DL_714316B91
Traes_1BL_8270A5C98 Traes_4AS_A65A6BBBB Traes_2DL_1089B6A48 Traes_6BS_9FD2AB58A Traes_4DL_73DC40D7B TRAES3BF057400130CFD_g Traes_6AS_DFDE4E87C Traes_5DL_530CF055A Traes_3AS_7AAD094C2 Traes_3DS_B7D1D3B9D Traes_1BL_A1C56B355 Traes_5AS_2612C2108 Traes_2AS_EDB52A1EB Traes_7BS_DCED460C4 EPlTAEG00000008345 Traes_5DL_2493B1734 Traes_5BL_ACFF1FF44 Traes_4BS_6DD89781C Traes_6DS_4B92712B4 TRAES3BF018300030CFD_g Traes_4AL_6411D2E1F Traes_4BS_56EF3CDBD Traes_3AL_E58742B88 Traes_2BS_2EA84459D Traes_1DL_A8867311D
Traes_6BL_656CEE181 EPlTAEG00000006336 Traes_4AL_C3FEE3FC8 Traes_1DL_B35B0FD4F Traes_6DL_DA233B945 Traes_4DS_B0F4403F4 Traes_3DL_880C67AFC Traes_7DS_57C5B83611 Traes_1BL_C7D34F77C Traes_7BS_EC0D7E993 Traes_5DL_0A52687C6 Traes_2DS_6BECA3D66 Traes_5DL_9AA176C1D Traes_4BL_FAD962987 Traes_6BS_15B6ECB56 Traes_1AL_95235FDBD Traes_7DS_D8ABA6AE6 TRAES3BF007000020CFD_g Traes_3AL_354BA85BB Traes_7AS_8FDF4E3FD Traes_5DL_F2D529B52 EPlTAEG00000005782 Traes_4BS_9E2145C02 Traes_2AL_F56199B2B Traes_6DL_97E0EF6C6
Traes_4BL_F858A2E97 Traes_7BS_AB3A97471 EPlTAEG00000003891 Traes_4DL_A6EB59368 Traes_1BL_031846484 Traes_5BS_CFBE4B8F1 Traes_6DL_CAAF303BF Traes_4AS_32F564B49 Traes_7DL_4E7722640 Traes_7BL_BA8CE30D2 Traes_5DS_6CB522A55 Traes_6AS_4B4B67337 Traes_4AS_C5AE1BBDD Traes_7BS_69DECBBC0 Traes_2BS_6CC786685 Traes_5BL_1534784E6 EPlTAEG00000002862 EPlTAEG00000004620 Traes_5BL_155563D7A Traes_1BL_C33FA810E Traes_4BL_E5F9242FF Traes_2BL_13C33B42C Traes_2DL_D6FE35F38 Traes_4AL_10918EDAD Traes_7BS_EEB5C1898
Traes_2BL_522C7CFD2 Traes_2DL_F23BBA898 Traes_2DL_DA1A74C0D Traes_4AL_92708BAA0 Traes_1BL_9ABA43727 Traes_5BL_5B3B8A50E Traes_1DS_BB3A94D5B EPlTAEG00000005767 Traes_2AL_211C351AF Traes_1DL_EDA7A1267 Traes_2AS_70A738C1B Traes_3AS_B7271BB4C Traes_1AL_F680FEF7A Traes_5BS_C7EF934C9 Traes_5DL_ACC63BBE8 Traes_7DS_6AC59444C Traes_6BL_3C9997055 Traes_7DL_F33E6D715 Traes_5AL_7BBF9A84C EPlTAEG00000005068 Traes_7AS_631A20A84 Traes_5AL_89B430546 Traes_7DL_95E6AD721 Traes_5BL_B1507C3D8 Traes_1AS_81D1EF87F
Traes_6BS_44C94EF7A EPlTAEG00000007506 Traes_1AL_FD9E9A558 Traes_1AS_3CABBFC7E Traes_4AL_33DC06CA7 Traes_2BS_CD41D9B05 EPlTAEG00000001904 Traes_2AL_F8C79ABBD Traes_4AL_4F8DD86CD Traes_1DL_469DA1BF5 EPlTAEG00000004941 Traes_4BL_6AD875D11 Traes_7DS_D53C39769 Traes_5BL_50D7AD026 EPlTAEG00000007510 Traes_4DL_7ADC14F38 Traes_7AL_D69B0DC0B Traes_1AS_1651021E5 Traes_1BL_4FE03D7B0 Traes_7BL_7F59424FF Traes_5BL_AED68C680 Traes_5DL_20D8E1E0E Traes_7DL_B9EF4FCAD Traes_4DS_274FF82941 Traes_5BL_50A355E47
Traes_1BS_AF81FE0E3 Traes_5DL_DE9A8CD90 Traes_2AS_DE74C38CD Traes_4DS_ADDF0A700 Traes_6DS_C6B122880 Traes_6AL_D153AC732 Traes_3AL_9C6137DAE Traes_6DL_E775DA1A0 Traes_2BS_AF9A27FE3 Traes_4AL_236460BC3 Traes_2DS_E88D3B94E Traes_4DL_405632504 Traes_1AL_DAF0517B7 Traes_6AL_D16774F7A EPlTAEG00000004725 Traes_7BL_A54AA7230 Traes_2AS_F415F3A0D Traes_6DL_E4CEA355F Traes_7DL_58184284F EPlTAEG00000001371 Traes_5AL_95F17EB07 Traes_1AL_CCD12AF18 Traes_7AS_012E5B1DA Traes_2AL_4677AAD78 Traes_5BL_4307AD540
EPlTAEG00000000624 Traes_5BS_55D8701CA Traes_5BL_D9B79B601 Traes_7DL_7B0ABD21E TRAES3BF042500070CFD_g Traes_2BS_7741E5C4C Traes_3AL_BC81D5BF3 Traes_1AL_531221678 Traes_2BS_C8843DDB4 Traes_2BS_795AA5CD1 Traes_2AS_E833C5A3C Traes_2DS_41B6F4042 Traes_2DL_48F73A56F Traes_4AS_887399584 Traes_4AS_5723F1A34 Traes_5DL_02E63E038 Traes_5DL_D58768AC8 Traes_2AS_C9553D8C2 Traes_2AL_2F1EBA9A5 Traes_5DL_0E87C99E1 Traes_5DL_74373B21A Traes_1AL_185F58500 Traes_5AL_F72B730FE Traes_1DL_4CF722593 EPlTAEG00000004252
Traes_6AL_1ACC8FC1B Traes_2BL_F0E3CD6D2 Traes_7AS_9B69AC06B Traes_1DS_D2009AEB8 Traes_1AS_208059FEB Traes_3DL_18A194669 Traes_6DL_F863C67B9 Traes_4DS_3FC7F86D4 Traes_4DL_D5982E5C6 Traes_6AS_5F60E41FF Traes_6DL_9E0C8BA23 Traes_5BS_B1FFD1932 Traes_3B_0190EDEFD Traes_7DS_D5A2CA4DF Traes_5BL_D412D28CC Traes_6BS_B0EF3618D Traes_2AL_01EEA15FC TRAES3BF056900050CFD_g Traes_1DL_115A0324A Traes_1AS_9B0D36106 EPlTAEG00000009265 Traes_5DL_CAC5B8683 Traes_1AL_FD9E9A5581 Traes_4AL_0698C0D39 Traes_5BL_E38EF34AC
Traes_4BS_256F7CDFD Traes_7AL_9C253FEDC Traes_5BL_0F0DEF5AD Traes_2AS_87B1A8FC4 Traes_4AL_F10FE420F Traes_1BS_430564A58 Traes_5DL_C334D859A EPlTAEG00000003481 Traes_7DS_EEE964433 Traes_2DS_A270E9A2B Traes_6AS_ABC65BD89 Traes_5AS_693F754D9 Traes_1AL_3A72906C7 Traes_4AS_F4D4BB0B2 Traes_7AS_3B66B513A Traes_2AL_B2B927C24 TRAES3BF014100050CFD_g Traes_1BS_23156BD3C Traes_3AS_6EEB8D2B2 Traes_7AS_B94033ED5 TRAES3BF053100390CFD_g TRAES3BF128700040CFD_g Traes_5BS_321AF7B69 Traes_2AL_13DD5A9B7 Traes_2AL_D0DA9D4E5
Traes_1BS_B6C650549 Traes_2AS_AECAEF089 Traes_5BL_29C66862B Traes_5AL_AFC4A8B99 Traes_4AL_942AB76AE Traes_5BL_3F9D3DFE8 Traes_6DL_060A32386 Traes_2DL_ACC1F6630 Traes_2AL_7C5821A85 Traes_5BL_DA15C88FA Traes_3AL_E5627885F Traes_5BL_2EB18F651 EPlTAEG00000000263 TRAES3BF097800010CFD_g Traes_6AL_E77037FF1 Traes_6AS_99102B19F Traes_5DS_8A8D193E8 Traes_5AS_481FFD69C Traes_6AL_8FD5041E7 Traes_2DL_BF348914A Traes_2DS_9EC2DA123 Traes_7DS_F863C67B9 Traes_2DL_1E1E3A2DD Traes_6AL_3D8BB5A5E EPlTAEG00000005286
Traes_6BS_CE2EE1CBB Traes_5BL_D27214492 Traes_3AL_8DF3A399F Traes_6BL_91E04D13F Traes_6BL_F3A5A99E6 Traes_7AS_FD0451A3C Traes_1AS_489443B8F EPlTAEG00000003468 TRAES3BF070300010CFD_g Traes_3B_6B929CED6 Traes_1BL_B727F12D0 Traes_6AL_100118C24 Traes_4BS_880FA02AB Traes_4BL_C43A8DD0D Traes_6AL_AC7FC445B Traes_2DL_B6A16F7C6 Traes_3AL_2D5A4DA39 Traes_5BL_6E99418D1 Traes_2DL_2F058E1B5 EPlTAEG00000005628 Traes_6DL_EDB4FAEA8 Traes_3AL_1CC863746 Traes_5DS_D92348F2E Traes_6AS_48D32BD2E Traes_4DS_DA077BB06
Traes_2BL_638E108B8 Traes_4BS_5153E65D2 Traes_4AS_B97A404E2 Traes_7AS_2742DDF6C Traes_5DS_54AA0DBA0 Traes_5DL_FB05B4F03 Traes_7DS_ED7CC3207 Traes_7AS_65AAE7F12 Traes_7DL_8DFE5AF5E Traes_2AL_D69A192D0 EPlTAEG00000004494 Traes_3DL_7DCAFDAE0 EPlTAEG00000004068 Traes_5AL_AC0A32629 Traes_7AS_FFB7CAFC3 Traes_5AS_C2329FC49 Traes_2DS_0DA073DBD Traes_6AS_9762AE81D TRAES3BF097700020CFD_g Traes_5BS_473644413 Traes_2DL_59D2939D1 TRAES3BF039600010CFD_TG Traes_5BL_2CB40EA34 Traes_4BL_658167E24 Traes_7BS_737D6469B
TRAES3BF083000210CFD_g Traes_3DS_90761E761 EPlTAEG00000004628 Traes_1BL_0E654C9C9 Traes_4BL_D19390F6D Traes_2BS_B7BAC6B4F Traes_4BL_B84ED7C6C Traes_5DL_5FD3B95C7 Traes_4BS_77B906A4F Traes_2BL_237A18521 TRAES3BF267800010CFD_g Traes_7AS_2E2B0FED1 Traes_5BS_40B7DA6EE EPlTAEG00000009677 EPlTAEG00000004818 Traes_5DS_5EB7F26C0 Traes_4BS_344A932261 Traes_4BL_3C2787B06 Traes_1DS_9936093FF Traes_5AL_8BA8B1140 Traes_2AL_0EFC246E71 Traes_6BS_826257F1B TRAES3BF027500020CFD_g Traes_2BL_E20B807DF Traes_1DS_9D5166C61
Traes_4BL_CE7F9BB27 Traes_4AL_5BC6E4041 Traes_2AL_475532AA0 Traes_2BS_06EB5EB341 TRAES3BF072400050CFD_g Traes_2AS_7C177F9DB Traes_5BL_F44A2FF82 Traes_1BS_749B35972 TRAES3BF267600030CFD_g Traes_7BL_62E16D300 Traes_7DL_6905A3A62 Traes_2BL_DA2BEB9AB Traes_7DL_2FD22B3DE Traes_5AL_D3D01F561 EPlTAEG00000000021 Traes_4BL_F3DBEB2A2 Traes_7BS_2E4959361 Traes_4DS_BABF96DAF Traes_4DL_E20CA4923 Traes_1BS_2CDDD5B91 Traes_4DL_FB37BA2A91 Traes_6DS_2F92B7BA8 Traes_4DS_2DD6AA827 Traes_3DS_DD1FCDEB4 Traes_6AS_D902F1E42
Traes_4DS_05A9B2D47 Traes_1AL_11FF51731 Traes_2DL_5FE860D5F Traes_2AL_E9E14464A Traes_7AL_A9FD754D6 Traes_2BL_FA241986F Traes_4DS_BF6F9B9D5 Traes_2DL_7492178B0 Traes_1DS_3C8E0F31A Traes_5DS_6E0942729 Traes_3AS_3345E6F16 Traes_4AS_1796AD49F Traes_4AS_4D943CB55 Traes_2AL_7C900ACA5 Traes_4BS_979B49D1A Traes_5BS_6D6F7ED77 TRAES3BF007100060CFD_g Traes_1AS_3D323BAC9 Traes_1BS_15F9D276D TRAES3BF136000010CFD_g TRAES3BF036800040CFD_g Traes_7AS_4F591C7F1 Traes_7BS_8943D279C Traes_6AS_BDE65E483 Traes_6AL_D832065D1
Traes_5DL_32AE8E2A6 EPlTAEG00000003994 Traes_7AS_1C89ABBED Traes_5DL_6F67C6693 Traes_7DL_85F15FD45 Traes_2BL_44901A988 TRAES3BF057400050CFD_g Traes_2BL_8CD42B820 Traes_3AL_66A4C52BB Traes_5BL_9627436AE Traes_1BL_EF363E2A3 Traes_4BS_5CA4192C6 Traes_6DS_F3077393C Traes_4BL_B3BFE621F Traes_4BL_F15E58CB7 Traes_2BL_C426F3822 Traes_2DL_662837152 Traes_6AS_E535B21AB Traes_5BL_10BFBACCA Traes_1AL_94A7549DA Traes_3AS_5C3DB2EF8 Traes_4BL_D555D1967 Traes_2DL_7AEA2AF75 EPlTAEG00000009184 Traes_4AL_4C3BBE546
Traes_7AS_2831C6473 Traes_5DL_D8AE9432A Traes_5DS_DB8524A64 Traes_5DL_63C30FA61 Traes_2DS_3C3A2A12A Traes_7AS_ECA1064B9 Traes_7DL_B71A36491 Traes_6BL_D413BB851 EPlTAEG00000006202 Traes_1AS_A79E210D7 Traes_5BL_1CE9B2BCD Traes_1AL_248F9075E Traes_2BL_9A52A40DC Traes_1DL_4669AF142 EPlTAEG00000004032 Traes_2BL_D5156A4A5 Traes_6BL_6F18AFCE3 Traes_1AS_2B2592C11 Traes_2BS_2D11708D9 Traes_5AL_CEA70B5C31 Traes_5DS_A586F7675 EPlTAEG00000006933 Traes_7AS_B14C189F7 TRAES3BF057600070CFD_g EPlTAEG00000008286
Traes_2BS_762E4C62C Traes_4DL_E3A58D0A5 Traes_5DS_E5971A8AB Traes_6BL_010359A81 Traes_2DS_7FA2B76541 Traes_6DS_0CAC4B5FF Traes_4AL_59189C37E Traes_4AL_5AA1DFD55 Traes_1AS_90426254D Traes_7AL_2FF386F35 Traes_2BL_BA185C034 Traes_2BS_C41E04839 Traes_6AS_8B33EAD19 Traes_1DL_098AD2441 Traes_4DL_B4CBFD6B4 Traes_4AL_5D769AED8 Traes_3AL_7899DC651 Traes_7AL_420BAE2D2 Traes_3DL_A0DFDA72F Traes_2BS_C2509C703 Traes_6DS_67D80DA68 EPlTAEG00000005684 Traes_5BL_F6BC648F3 Traes_6AL_911E27D96 EPlTAEG00000001309
Traes_5BL_0B54676EF Traes_6BL_9C53E0FDC EPlTAEG00000006037 EPlTAEG00000003792 Traes_5BL_CF6B4C6F9 Traes_3AL_89A8D8809 TRAES3BF146700080CFD_g Traes_6DL_EEAF6E5DD Traes_7DL_FE5FE9B5A Traes_2AL_7616331DC Traes_1DS_A727EB20C Traes_6BS_8B7A8152F Traes_6AL_C1ABC9393 Traes_6AL_C613D0D04 Traes_2DL_CB1F4FFA2 Traes_6AL_8FC291D43 Traes_3AL_7A4D34425 Traes_7DS_8A552FC5D Traes_4AS_90782D3E8 TRAES3BF274200030CFD_g Traes_2DL_DE3909A32 Traes_6AS_E313203D0 Traes_4AL_C3BFBE714 Traes_5DL_D1E86E162 Traes_1BL_0B07001DA
Traes_6AS_1B66DFC37 Traes_6AS_A999A6AA4 Traes_5DL_C3B688FE2 Traes_1AL_4575D8E0B Traes_7DL_B979E9D9C Traes_2DL_529E6D77D Traes_3DS_525C27691 Traes_2AL_A7C2A48AD Traes_7AL_4F6E02275 Traes_4BS_D18B91410 Traes_5DL_DDCD2701D Traes_5AL_B248F5775 Traes_1BS_45CC4F34B Traes_3DL_84520F015 Traes_5AL_6C9A5537F TRAES3BF097200020CFD_g Traes_4BS_6F5D1C1FF Traes_4DL_3982EBE36 TRAES3BF053100170CFD_g Traes_5DL_F657BF165 Traes_5BL_32B427727 Traes_1AL_1E07FA17E Traes_7DS_57C5B8361 Traes_7BS_8F1C8872E Traes_7DL_36BC42B1F
Traes_7BS_20BB970B7 Traes_2BL_4C9953296 EPlTAEG00000009719 Traes_2DS_385C95A2A Traes_1BS_D27F3336C Traes_6AS_3F66BF8A3 Traes_2AL_29FC192EC Traes_4AL_572B8E41B Traes_7AL_138CA9C35 Traes_2AS_3055D5319 Traes_7DL_9AA218CF0 Traes_5DL_DCA3277AC TRAES3BF090100140CFD_g Traes_5BL_21461019D Traes_6DL_DB3311120 Traes_4DS_D3834A8D2 Traes_1AS_67AB92E39 TRAES3BF060200020CFD_g Traes_3AS_0BE833FB3 Traes_5DL_4CC446683 Traes_1DS_D7033DB90 Traes_6BL_0706A2F98 Traes_2BS_D21D35E1B Traes_1BS_59A651123 Traes_1AL_88C4E33E6
Traes_3DS_4885C4A65 Traes_2DL_B8483F711 Traes_3DL_135DC9007 Traes_5DL_09D3A9D11 Traes_2BL_8D1155704 Traes_6DS_393733E7C Traes_1AL_FA6209F98 Traes_5AL_55855F754 Traes_5DS_93720B26F Traes_7BS_F864CC5FA TRAES3BF011100100CFD_g Traes_7DL_87A7D324B Traes_5DL_D1DBFD553 Traes_3DL_B1E3D279A Traes_5AL_FB8A3A1BB EPlTAEG00000001991 Traes_6AS_7E8810642 Traes_7BL_11447BB201 Traes_1AL_610CBEE3F Traes_5BL_0B6F4D56C Traes_7DS_955EC27EA Traes_4AL_844FA7809 Traes_1DL_0D7B55EF1 Traes_5BS_BE51F4C30 Traes_4BL_9F48E3C72
Traes_2BS_5BBDB5FE6 Traes_5BS_577D58A57 Traes_7AL_076AA8AB8 Traes_2AL_9B15EE9C8 TRAES3BF177500080CFD_g Traes_6DS_C34AC534E Traes_5BS_B590A9E51 EPlTAEG00000002666 Traes_7AS_EE06BF5E8 Traes_2AS_6C86821B1 Traes_6DL_F5F606951 TRAES3BF019300150CFD_g Traes_7BL_FFE81B381 Traes_1BL_C9DE3E14F Traes_5BL_B602E1225 Traes_2AL_F2EFC6E67 Traes_7AS_A1EEBDAEE Traes_4DL_87C66D978 Traes_2BL_7E87B8320 Traes_7AS_84DDD8FB3 EPlTAEG00000007035 Traes_2DS_5C2277DB0 EPlTAEG00000006430 Traes_7DS_6334E98E0 Traes_2BL_09118A173
Traes_3AL_38FBBE096 Traes_5AS_A928BA201 Traes_3DL_25A64A66F Traes_2DL_09717E59F Traes_7AL_4636AD6B7 Traes_4AL_DDD5A1D05 Traes_6AS_68AD15C6B Traes_2BL_54B669289 Traes_7AS_BB4A07546 Traes_2AS_51CD053F0 Traes_5BL_6343B4415 Traes_2AS_857FAB255 Traes_4DL_99168B17C Traes_6BS_7BA051651 TRAES3BF128500120CFD_g Traes_2BL_FF6ACBE11 Traes_2DL_776B9B786 Traes_5AL_F0A8C7FE0 Traes_1BS_23F85A1B8 Traes_2AL_203FA3902 Traes_1DL_C78D94634 Traes_6DL_E86D6E33B Traes_4BS_D55D500BE Traes_4DL_75F01F0D8 EPlTAEG00000003927
Traes_4DS_142BBED77 Traes_4AL_078D650CB Traes_5BL_BB39BF1F9 Traes_4BL_91B539E41 Traes_2AS_43D71B1A6 Traes_2DS_79BAC8C75 TRAES3BF050800160CFD_g Traes_6AS_9321C1C5B EPlTAEG00000009044 Traes_4DL_26ECC8DDC Traes_5DL_CA6B59C5C Traes_6DS_4B55F4A4A Traes_2AS_F87E77293 Traes_6AL_552B6931D Traes_7DL_EA0F39A0D Traes_2BL_F2D9B274E Traes_3AL_10AC1767F TRAES3BF023400010CFD_g Traes_3AS_D5E4E969C Traes_5AL_71C7235C8 Traes_2DL_20DA8D2D5 Traes_1DL_32315BB69 Traes_1AS_7421B0D41 Traes_7DL_35A4FFEFD Traes_4AL_99942CBEA
Traes_1BL_25DD5A44D Traes_2BS_2C1B84C33 TRAES3BF158700010CFD_g TRAES3BF012800110CFD_g TRAES3BF115300020CFD_g Traes_5BL_C205AA973 Traes_5AS_C7A2BE5AD Traes_4AS_72AA3B278 Traes_5DL_3DEB057E7 Traes_4AL_128D87047 Traes_2DL_EE47AFA8C Traes_5DL_B409707A8 Traes_6DL_2C4C7176F Traes_5DL_C48A077A1 Traes_7AL_D21B03D42 TRAES3BF042200040CFD_g Traes_1AL_9699BA478 TRAES3BF035000130CFD_g Traes_2BL_3E613DE21 Traes_7DS_A3EB5BFEB Traes_4AL_622E46DDF Traes_7AL_B852C9511 Traes_4BL_498E7221D Traes_5DS_07831051F Traes_1BL_AE2E8D119
